Organism: Acetobacter persici. Proteins placed by automatic annotation (unreviewed entries).

Member: apolipoprotein N-acyltransferase (EC 2.3.1.269). Genes: lnt (DmAi_12530, A0A6V8I717)
  N-terminal S-1,2-diacyl-sn-glyceryl-L-cysteinyl-[lipoprotein] + a glycerophospholipid = N-acyl-S-1,2-diacyl-sn-glyceryl-L-cysteinyl-[lipoprotein] + a 2-acyl-sn-glycero-3-phospholipid + H(+) [RHEA:48228]

Pathway: lipoprotein biosynthesis (N-acyl transfer) (protein modification) in Acetobacter persici.
